# Lipoic acid metabolism - Mucilaginibacter mali
KEGG pathway mmab00785
Organism: Mucilaginibacter mali (Prokaryotes > Bacteria > Bacteroidota > Mucilaginibacter)
Genes are placed on KEGG's reference pathway by orthology. The organism may not use every step.
Class: Metabolism > Metabolism of cofactors and vitamins

## Pyruvate oxidation, pyruvate => acetyl-CoA (module M00307, complete in this genome)
Step 1: Pyruvate + Thiamin diphosphate => 2-(alpha-Hydroxyethyl)thiamine diphosphate. Pyruvate + Thiamin diphosphate <=> 2-(alpha-Hydroxyethyl)thiamine diphosphate + CO2 (R00014, EC 1.2.4.1). Catalysed by pyruvate dehydrogenase E1 component subunit alpha: pdhA (HQ865_19135); pyruvate dehydrogenase E1 component subunit beta: HQ865_24185.
Step 2: 2-(alpha-Hydroxyethyl)thiamine diphosphate + Enzyme N6-(lipoyl)lysine <=> [Dihydrolipoyllysine-residue acetyltransferase] S-acetyldihydrolipoyllysine + Thiamin diphosphate (R03270, EC 1.2.4.1). Catalysed by pyruvate dehydrogenase E1 component subunit alpha: pdhA; pyruvate dehydrogenase E1 component subunit beta: HQ865_24185.
Step 3: [Dihydrolipoyllysine-residue acetyltransferase] S-acetyldihydrolipoyllysine => Acetyl-CoA + Enzyme N6-(dihydrolipoyl)lysine. Acetyl-CoA + Enzyme N6-(dihydrolipoyl)lysine <=> CoA + [Dihydrolipoyllysine-residue acetyltransferase] S-acetyldihydrolipoyllysine (R02569, EC 2.3.1.12). Catalysed by pyruvate dehydrogenase E2 component (dihydrolipoyllysine-residue acetyltransferase): HQ865_19130.
Alternative to steps 1-3: Pyruvate => Acetyl-CoA. Pyruvate + CoA + NAD+ <=> Acetyl-CoA + CO2 + NADH + H+ (R00209, EC 1.2.1.104). Catalysed by pyruvate dehydrogenase E1 component subunit alpha: pdhA; pyruvate dehydrogenase E1 component subunit beta: HQ865_24185; dihydrolipoyl dehydrogenase: lpdA (HQ865_03140), lpdA (HQ865_18190); pyruvate dehydrogenase E2 component (dihydrolipoyllysine-residue acetyltransferase): HQ865_19130.
Step 4: Enzyme N6-(dihydrolipoyl)lysine <=> Enzyme N6-(lipoyl)lysine. Enzyme N6-(dihydrolipoyl)lysine + NAD+ <=> Enzyme N6-(lipoyl)lysine + NADH + H+ (R07618, EC 1.8.1.4). Catalysed by dihydrolipoyl dehydrogenase: lpdA.

## Lipoic acid biosynthesis, plants and bacteria, octanoyl-ACP => dihydrolipoyl-E2/H (module M00881, complete in this genome)
Step 1: Octanoyl-[acp] => [Lipoyl-carrier protein E2]-N6-octanoyl-L-lysine. Octanoyl-[acp] + Lipoyl-carrier protein E2 <=> [Lipoyl-carrier protein E2]-N6-octanoyl-L-lysine + Acyl-carrier protein (R12427, EC 2.3.1.181). Catalysed by lipoyl(octanoyl) transferase: lipB (HQ865_18345).
Step 2: [Lipoyl-carrier protein E2]-N6-octanoyl-L-lysine => Enzyme N6-(dihydrolipoyl)lysine. [Lipoyl-carrier protein E2]-N6-octanoyl-L-lysine + [Fe-S] cluster scaffold protein carrying a [4Fe-4S]2+ cluster + 2 S-Adenosyl-L-methionine + 2 Reduced [2Fe-2S] ferredoxin + 8 H+ <=> Enzyme N6-(dihydrolipoyl)lysine + [Fe-S] cluster scaffold protein + 2 Hydrogen sulfide + 4 Fe2+ + 2 L-Methionine + 2 5'-Deoxyadenosine + 2 Oxidized [2Fe-2S] ferredoxin (R12423, EC 2.8.1.8). Catalysed by lipoyl synthase: lipA (HQ865_22315).
Step 3: From the substrate of step 1: Octanoyl-[acp] => [Glycine cleavage system H]-N6-octanoyl-L-lysine. Octanoyl-[acp] + Glycine cleavage system H <=> [Glycine cleavage system H]-N6-octanoyl-L-lysine + Acyl-carrier protein (R12428, EC 2.3.1.181). Catalysed by lipoyl(octanoyl) transferase: lipB.
Step 4: [Glycine cleavage system H]-N6-octanoyl-L-lysine => Dihydrolipoylprotein. [Glycine cleavage system H]-N6-octanoyl-L-lysine + [Fe-S] cluster scaffold protein carrying a [4Fe-4S]2+ cluster + 2 S-Adenosyl-L-methionine + 2 Reduced [2Fe-2S] ferredoxin + 8 H+ <=> Dihydrolipoylprotein + [Fe-S] cluster scaffold protein + 2 Hydrogen sulfide + 4 Fe2+ + 2 L-Methionine + 2 5'-Deoxyadenosine + 2 Oxidized [2Fe-2S] ferredoxin (R12424, EC 2.8.1.8). Catalysed by lipoyl synthase: lipA.

## Glycine cleavage system (module M00621, complete in this genome)
Step 1: Glycine + Lipoylprotein <=> [Protein]-S8-aminomethyldihydrolipoyllysine + CO2 (R03425, EC 1.4.4.2). Catalysed by glycine cleavage system P protein (glycine dehydrogenase): gcvP (HQ865_22390).
Step 2: [Protein]-S8-aminomethyldihydrolipoyllysine + Tetrahydrofolate <=> Dihydrolipoylprotein + 5,10-Methylenetetrahydrofolate + Ammonia (R04125, EC 2.1.2.10). Catalysed by glycine cleavage system T protein (aminomethyltransferase): gcvT (HQ865_19800).
Step 3: Dihydrolipoylprotein <=> Lipoylprotein. Dihydrolipoylprotein + NAD+ <=> Lipoylprotein + NADH + H+ (R03815, EC 1.8.1.4). Catalysed by dihydrolipoyl dehydrogenase: lpdA.
Step 4: From the substrate of step 2: Glycine + Tetrahydrofolate => Ammonia + 5,10-Methylenetetrahydrofolate. Glycine + Tetrahydrofolate + NAD+ <=> 5,10-Methylenetetrahydrofolate + Ammonia + CO2 + NADH + H+ (R01221, EC 1.4.1.27). Catalysed by glycine cleavage system P protein (glycine dehydrogenase): gcvP; dihydrolipoyl dehydrogenase: lpdA; glycine cleavage system T protein (aminomethyltransferase): gcvT; glycine cleavage system H protein: gcvH (HQ865_19095), gcvH (HQ865_25420).

## Further reactions
2-Oxoglutarate + Thiamin diphosphate => 3-Carboxy-1-hydroxypropyl-ThPP. 2-Oxoglutarate + Thiamin diphosphate <=> 3-Carboxy-1-hydroxypropyl-ThPP + CO2 (R00621, EC 1.2.4.2). Catalysed by 2-oxoglutarate dehydrogenase E1 component: HQ865_22470.
3-Carboxy-1-hydroxypropyl-ThPP + Enzyme N6-(lipoyl)lysine <=> [Dihydrolipoyllysine-residue succinyltransferase] S-succinyldihydrolipoyllysine + Thiamin diphosphate (R03316, EC 1.2.4.2). Catalysed by 2-oxoglutarate dehydrogenase E1 component: HQ865_22470.
Links Thiamin diphosphate + 3-Methyl-2-oxobutanoic acid and 2-Methyl-1-hydroxypropyl-ThPP. 3-Methyl-2-oxobutanoic acid + Thiamin diphosphate <=> 2-Methyl-1-hydroxypropyl-ThPP + CO2 (R07599, EC 1.2.4.4). Catalysed by 2-oxoisovalerate dehydrogenase E1 component: HQ865_24320.
Links 2-Methyl-1-hydroxypropyl-ThPP + Enzyme N6-(lipoyl)lysine and Thiamin diphosphate + [Dihydrolipoyllysine-residue (2-methylpropanoyl)transferase] S-(2-methylpropanoyl)dihydrolipoyllysine. 2-Methyl-1-hydroxypropyl-ThPP + Enzyme N6-(lipoyl)lysine <=> [Dihydrolipoyllysine-residue (2-methylpropanoyl)transferase] S-(2-methylpropanoyl)dihydrolipoyllysine + Thiamin diphosphate (R07600, EC 1.2.4.4). Catalysed by 2-oxoisovalerate dehydrogenase E1 component: HQ865_24320.
Links Thiamin diphosphate + 4-Methyl-2-oxopentanoate and 3-Methyl-1-hydroxybutyl-ThPP. 4-Methyl-2-oxopentanoate + Thiamin diphosphate <=> 3-Methyl-1-hydroxybutyl-ThPP + CO2 (R07601, EC 1.2.4.4). Catalysed by 2-oxoisovalerate dehydrogenase E1 component: HQ865_24320.
Links 3-Methyl-1-hydroxybutyl-ThPP + Enzyme N6-(lipoyl)lysine and Thiamin diphosphate + [Dihydrolipoyllysine-residue (2-methylpropanoyl)transferase] S-(3-methylbutanoyl)dihydrolipoyllysine. 3-Methyl-1-hydroxybutyl-ThPP + Enzyme N6-(lipoyl)lysine <=> [Dihydrolipoyllysine-residue (2-methylpropanoyl)transferase] S-(3-methylbutanoyl)dihydrolipoyllysine + Thiamin diphosphate (R07602, EC 1.2.4.4). Catalysed by 2-oxoisovalerate dehydrogenase E1 component: HQ865_24320.
Links Thiamin diphosphate + (S)-3-Methyl-2-oxopentanoic acid and 2-Methyl-1-hydroxybutyl-ThPP. (S)-3-Methyl-2-oxopentanoic acid + Thiamin diphosphate <=> 2-Methyl-1-hydroxybutyl-ThPP + CO2 (R07603, EC 1.2.4.4). Catalysed by 2-oxoisovalerate dehydrogenase E1 component: HQ865_24320.
Links 2-Methyl-1-hydroxybutyl-ThPP + Enzyme N6-(lipoyl)lysine and Thiamin diphosphate + [Dihydrolipoyllysine-residue (2-methylpropanoyl)transferase] S-(2-methylbutanoyl)dihydrolipoyllysine. 2-Methyl-1-hydroxybutyl-ThPP + Enzyme N6-(lipoyl)lysine <=> [Dihydrolipoyllysine-residue (2-methylpropanoyl)transferase] S-(2-methylbutanoyl)dihydrolipoyllysine + Thiamin diphosphate (R07604, EC 1.2.4.4). Catalysed by 2-oxoisovalerate dehydrogenase E1 component: HQ865_24320.
[Dihydrolipoyllysine-residue succinyltransferase] S-glutaryldihydrolipoyllysine => Enzyme N6-(dihydrolipoyl)lysine + Glutaryl-CoA. Glutaryl-CoA + Enzyme N6-(dihydrolipoyl)lysine <=> CoA + [Dihydrolipoyllysine-residue succinyltransferase] S-glutaryldihydrolipoyllysine (R02571, EC 2.3.1.61). Catalysed by 2-oxoglutarate dehydrogenase E2 component (dihydrolipoamide succinyltransferase): HQ865_09410, odhB (HQ865_22475).
[Dihydrolipoyllysine-residue succinyltransferase] S-succinyldihydrolipoyllysine => Succinyl-CoA + Enzyme N6-(dihydrolipoyl)lysine. Succinyl-CoA + Enzyme N6-(dihydrolipoyl)lysine <=> CoA + [Dihydrolipoyllysine-residue succinyltransferase] S-succinyldihydrolipoyllysine (R02570, EC 2.3.1.61). Catalysed by 2-oxoglutarate dehydrogenase E2 component (dihydrolipoamide succinyltransferase): HQ865_09410, odhB.

## Modules complete in this genome
Glycine cleavage system (M00621)
Pyruvate oxidation, pyruvate => acetyl-CoA (M00307)
Lipoic acid biosynthesis, plants and bacteria, octanoyl-ACP => dihydrolipoyl-E2/H (M00881)
